Polypeptide chain elongation in Paracoccus salipaludis

Class: Protein biosynthesis. Proteins placed by automatic annotation (unreviewed entries).

Other members. Genes: efp (CK240_12555, A0A2A2GIN4)
